Serotonin biosynthesis in Urocolius indicus

Class: Aromatic compound metabolism. Proteins placed by automatic annotation (unreviewed entries).

Sub-pathway: serotonin from L-tryptophan
Step 1 of 2: tryptophan 5-monooxygenase (EC 1.14.16.4). Genes: Tph2 (UROIND_R09206, A0A852KNI2), Tph1 (UROIND_R03411, A0A852L866)
  (6R)-L-erythro-5,6,7,8-tetrahydrobiopterin + L-tryptophan + O2 = 5-hydroxy-L-tryptophan + (4aS,6R)-4a-hydroxy-L-erythro-5,6,7,8-tetrahydrobiopterin [RHEA:16709]
